Organism: Zea mays
Source: MapMan bin assignment (MapMan store resource 537)

Genes assigned to this bin (9):
- LOC100274298 (UDP-arabinopyranose mutase 3)
- LOC100282614 (uncharacterized LOC100282614)
- LOC100285211 (alpha-1,4-glucan-protein synthase)
- LOC103637572 (probable UDP-arabinopyranose mutase 1)
- LOC103647830 (UDP-arabinopyranose mutase 3)
- LOC103651964 (UDP-arabinopyranose mutase 3)
- LOC109939900 (UDP-arabinopyranose mutase 3)
- LOC542592 (golgi associated protein se-wap41)
- Zm00001d030046

MapMan bin: Carbohydrate metabolism > nucleotide sugar biosynthesis > UDP-L-arabinose biosynthesis > UDP-L-arabinose mutase
Identifier: 3.13.7.3
Parent bin: Carbohydrate metabolism > nucleotide sugar biosynthesis > UDP-L-arabinose biosynthesis
